Pathway: Alanine, aspartate and glutamate metabolism - Thalassovivens spotae
KEGG pathway tspo00250
Organism: Thalassovivens spotae (Prokaryotes > Bacteria > Alphaproteobacteria > Thalassovivens)
The steps and any description are KEGG's general ones. This genome's genes are matched to them by orthology.
Only part of this genome's gene assignments is listed here.
Class: Metabolism > Amino acid metabolism

[Reactions]
* L-Glutamate <=> Ammonia + 2-Oxoglutarate. L-Glutamate + NADP+ + H2O <=> 2-Oxoglutarate + Ammonia + NADPH + H+ (R00248, EC 1.4.1.13). Catalysed by glutamate synthase (NADPH) large chain: gltB (UM181_05065).
* L-Glutamine + 2-Oxoglutarate => L-Glutamate. 2 L-Glutamate + NADP+ <=> L-Glutamine + 2-Oxoglutarate + NADPH + H+ (R00114, EC 1.4.1.13). Catalysed by glutamate synthase (NADPH) large chain: gltB.
* L-Glutamine => Ammonia + L-Glutamate. L-Glutamine + H2O <=> L-Glutamate + Ammonia (R00256, EC 6.3.5.5). Catalysed by carbamoyl-phosphate synthase large subunit: carB (UM181_07080).
* L-Glutamine => Carbamoyl phosphate. 2 ATP + L-Glutamine + HCO3- + H2O <=> 2 ADP + Orthophosphate + L-Glutamate + Carbamoyl phosphate (R00575, EC 6.3.5.5). Catalysed by carbamoyl-phosphate synthase large subunit: carB.
* L-Glutamine => 5-Phosphoribosylamine. 5-Phosphoribosylamine + Diphosphate + L-Glutamate <=> L-Glutamine + 5-Phospho-alpha-D-ribose 1-diphosphate + H2O (R01072, EC 2.4.2.14). Catalysed by amidophosphoribosyltransferase: purF (UM181_15475).
* N6-(1,2-Dicarboxyethyl)-AMP => Fumarate. N6-(1,2-Dicarboxyethyl)-AMP <=> Fumarate + AMP (R01083, EC 4.3.2.2). Catalysed by adenylosuccinate lyase: purB (UM181_11250).
* L-Aspartate => N-Carbamoyl-L-aspartate. Carbamoyl phosphate + L-Aspartate <=> Orthophosphate + N-Carbamoyl-L-aspartate (R01397, EC 2.1.3.2). Catalysed by aspartate carbamoyltransferase catalytic subunit: UM181_02660.
* N-(L-Arginino)succinate => Fumarate. N-(L-Arginino)succinate <=> Fumarate + L-Arginine (R01086, EC 4.3.2.1). Catalysed by argininosuccinate lyase: argH (UM181_10160).
